Novobiocin biosynthesis - Methylomonas paludis
KEGG pathway mpad00401
Organism: Methylomonas paludis (Prokaryotes > Bacteria > other Gammaproteobacteria > Methylomonas)
Derived from the reference map by orthology, which does not show that the pathway is active here.
Class: Metabolism > Biosynthesis of other secondary metabolites

Reactions:
L-Tyrosine <=> 3-(4-Hydroxyphenyl)pyruvate. L-Tyrosine + 2-Oxoglutarate <=> 3-(4-Hydroxyphenyl)pyruvate + L-Glutamate (R00734, EC 2.6.1.1, 2.6.1.9). Catalysed by aspartate aminotransferase: KEF85_09890; histidinol-phosphate aminotransferase: KEF85_01315, KEF85_08640.
Prephenate => 3-(4-Hydroxyphenyl)pyruvate. Prephenate + NAD+ <=> 3-(4-Hydroxyphenyl)pyruvate + CO2 + NADH + H+ (R01728, EC 1.3.1.12). Catalysed by prephenate dehydrogenase: KEF85_08645.
